Organism: Sporocytophaga myxococcoides. Proteins placed by automatic annotation (unreviewed entries).

Sub-pathway: (S)-malate from fumarate
Step 1 of 1: fumarate hydratase (EC 4.2.1.2). Genes: fumC (MYP_4408, A0A098LM07)
  (S)-malate = fumarate + H2O [RHEA:12460]

Sub-pathway: isocitrate from oxaloacetate
Step 1 of 2: citrate synthase (unknown stereospecificity) (EC 2.3.3.16); citrate (Si)-synthase (EC 2.3.3.1). Genes: MYP_805 (A0A098LBD0)
  oxaloacetate + acetyl-CoA + H2O = citrate + CoA + H(+) [RHEA:16845]
Step 2 of 2: aconitate hydratase (EC 4.2.1.3). Genes: MYP_4763 (A0A098LN25)
  citrate = D-threo-isocitrate [RHEA:10336]

Sub-pathway: succinate from succinyl-CoA (ligase route)
Step 1 of 1: succinate--CoA ligase (ADP-forming) (EC 6.2.1.5); succinate--CoA ligase (GDP-forming) (EC 6.2.1.4). Genes: sucD (MYP_68, A0A098L8Q4), sucC (MYP_4992, A0A098LLB7)
  succinate + ATP + CoA = succinyl-CoA + ADP + phosphate [RHEA:17661]
  GTP + succinate + CoA = succinyl-CoA + GDP + phosphate [RHEA:22120]

Pathway: tricarboxylic acid cycle (carbohydrate metabolism) in Sporocytophaga myxococcoides.
